Regulon: ONIVA11G08160 targets (part 2 of 8)
Species: Oryza nivara
Database: PlantRegMap
Method: promoter scan with the factor's binding motif, no further support

Genes with the motif in their promoter, continued:
ONIVA03G26300 ONIVA03G16630 ONIVA10G01540 ONIVA01G36010 ONIVA02G38980 ONIVA03G19600 ONIVA11G04330 ONIVA09G09760 ONIVA07G02430 ONIVA04G10750 ONIVA03G23320 ONIVA04G22560 ONIVA04G08350 ONIVA02G36490 ONIVA05G23340 ONIVA03G18750 ONIVA01G46790 ONIVA05G30220 ONIVA08G03140 ONIVA11G21910 ONIVA02G09550 ONIVA02G13020 ONIVA11G06690 ONIVA08G16740 ONIVA01G04290
ONIVA11G02530 ONIVA08G15130 ONIVA08G10640 ONIVA02G31280 ONIVA10G16950 ONIVA02G29670 ONIVA04G10150 ONIVA11G17110 ONIVA05G13240 ONIVA09G07220 ONIVA12G18030 ONIVA10G22070 ONIVA11G21660 ONIVA08G08910 ONIVA06G28070 ONIVA11G10830 ONIVA03G27630 ONIVA10G19980 ONIVA04G07200 ONIVA04G06120 ONIVA03G16600 ONIVA07G26640 ONIVA12G04370 ONIVA05G07190 ONIVA02G29960
ONIVA05G16470 ONIVA05G22320 ONIVA10G15550 ONIVA05G23800 ONIVA12G16890 ONIVA03G23260 ONIVA12G01790 ONIVA06G30470 ONIVA01G04890 ONIVA01G28690 ONIVA03G30370 ONIVA03G40260 ONIVA03G31260 ONIVA06G26920 ONIVA06G06820 ONIVA04G00200 ONIVA02G33870 ONIVA12G06590 ONIVA12G15400 ONIVA02G38040 ONIVA04G28870 ONIVA04G25960 ONIVA03G14310 ONIVA02G31050 ONIVA04G23280
ONIVA04G22020 EPlONIG00000000630 ONIVA02G11640 ONIVA04G11830 ONIVA07G02090 ONIVA04G09200 ONIVA06G24790 ONIVA07G18460 ONIVA11G05000 ONIVA05G00200 ONIVA04G14370 ONIVA03G38780 ONIVA01G34140 ONIVA11G00250 ONIVA04G02200 ONIVA03G09790 ONIVA11G01880 ONIVA10G00310 ONIVA06G22750 ONIVA07G24750 ONIVA08G20440 ONIVA11G08090 ONIVA03G30110 ONIVA06G25340 ONIVA02G21060
ONIVA03G22710 ONIVA09G19030 ONIVA08G14780 ONIVA06G31500 ONIVA11G20480 ONIVA03G43200 ONIVA08G01490 ONIVA07G12270 ONIVA08G13380 ONIVA11G07200 ONIVA11G01800 ONIVA01G44960 ONIVA01G29530 ONIVA03G32970 ONIVA10G11380 ONIVA10G15330 ONIVA07G04550 ONIVA02G08090 ONIVA01G00060 ONIVA05G04930 ONIVA06G25210 ONIVA03G18230 ONIVA10G21760 ONIVA01G24840 ONIVA01G46530
ONIVA03G34050 ONIVA01G51350 ONIVA01G09460 ONIVA07G26690 ONIVA11G10590 ONIVA05G17000 ONIVA03G33640 ONIVA12G05080 ONIVA01G29980 ONIVA05G27280 ONIVA07G26940 ONIVA02G38620 ONIVA02G27530 ONIVA03G41000 ONIVA05G01050 ONIVA11G02710 ONIVA03G19450 ONIVA10G08300 ONIVA04G28720 ONIVA02G02260 ONIVA04G16750 ONIVA03G02510 ONIVA08G05300 ONIVA06G22300 ONIVA03G13570
ONIVA07G08050 ONIVA01G27070 ONIVA06G02970 ONIVA07G17560 ONIVA08G19050 ONIVA12G01030 ONIVA03G20060 ONIVA03G01840 ONIVA12G02430 ONIVA10G13510 ONIVA10G22120 ONIVA07G02670 ONIVA08G09710 ONIVA02G12150 ONIVA05G28830 ONIVA01G49920 ONIVA09G04200 ONIVA12G11240 ONIVA10G17170 ONIVA06G03980 ONIVA11G21370 EPlONIG00000001143 ONIVA08G21680 ONIVA03G27930 ONIVA05G29610
ONIVA08G10130 ONIVA02G32330 ONIVA10G12520 ONIVA10G21590 ONIVA11G20720 ONIVA04G13630 ONIVA03G21320 ONIVA05G16700 ONIVA11G22120 ONIVA09G07390 ONIVA04G13180 ONIVA01G14790 ONIVA07G10860 ONIVA08G22210 ONIVA02G13910 ONIVA02G41270 ONIVA03G01920 ONIVA02G04910 ONIVA09G20580 ONIVA06G25640 ONIVA01G34420 ONIVA01G09820 ONIVA12G04880 ONIVA05G21620 ONIVA11G17400
ONIVA06G25010 ONIVA06G10680 ONIVA10G10860 ONIVA03G38140 ONIVA08G06540 EPlONIG00000001509 ONIVA08G09180 ONIVA03G30230 ONIVA04G20330 ONIVA02G23190 ONIVA06G06100 ONIVA08G02000 EPlONIG00000001932 ONIVA12G02100 ONIVA02G38750 ONIVA09G19220 ONIVA04G13600 ONIVA06G25880 ONIVA01G37480 ONIVA09G14850 ONIVA02G18050 ONIVA05G17400 ONIVA08G23940 ONIVA01G48000 ONIVA12G11250
ONIVA12G16930 ONIVA10G06040 ONIVA02G19770 ONIVA03G39450 ONIVA03G15340 ONIVA01G25520 ONIVA12G15860 ONIVA03G07430 ONIVA02G01690 ONIVA04G04290 ONIVA06G02070 ONIVA01G06200 ONIVA07G26810 ONIVA02G32320 ONIVA06G13350 EPlONIG00000001323 ONIVA01G00840 ONIVA12G17970 ONIVA08G10600 ONIVA08G22780 ONIVA07G25960 ONIVA06G00800 ONIVA07G01290 ONIVA03G37330 ONIVA09G08790
ONIVA03G36390 ONIVA05G01630 ONIVA08G10950 ONIVA09G03630 ONIVA04G04610 ONIVA01G38840 ONIVA03G11390 ONIVA05G07220 ONIVA12G04750 ONIVA01G18160 ONIVA09G14120 ONIVA06G17450 ONIVA03G16810 ONIVA07G04220 ONIVA07G21320 ONIVA05G14020 ONIVA06G02860 ONIVA01G02300 ONIVA08G05410 EPlONIG00000001947 ONIVA04G27230 ONIVA09G14610 ONIVA08G13470 ONIVA06G15060 ONIVA03G12220
ONIVA10G12350 ONIVA12G12650 ONIVA01G44810 ONIVA08G24220 ONIVA01G44380 ONIVA09G00380 ONIVA11G22600 ONIVA03G29670 ONIVA09G15830 ONIVA01G03530 ONIVA04G02130 ONIVA05G26700 ONIVA07G01180 ONIVA01G04730 ONIVA03G37010 ONIVA02G17040 ONIVA02G08300 ONIVA09G12630 ONIVA11G11960 ONIVA05G24750 ONIVA06G03000 ONIVA03G15980 ONIVA10G13370 ONIVA10G12260 ONIVA10G20910
ONIVA03G24000 ONIVA01G32070 ONIVA04G11950 ONIVA11G13410 EPlONIG00000000883 ONIVA08G24720 ONIVA07G06230 ONIVA09G05620 ONIVA11G20090 ONIVA03G34830 ONIVA01G36220 ONIVA09G13680 ONIVA04G05940 ONIVA10G09590 ONIVA05G00640 ONIVA01G42920 ONIVA06G23910 ONIVA05G23430 ONIVA01G52020 ONIVA10G13380 ONIVA07G25060 ONIVA06G10370 ONIVA11G06680 ONIVA10G11210 ONIVA01G15280
ONIVA06G28700 ONIVA06G16410 ONIVA01G44080 ONIVA04G15270 ONIVA12G02720 ONIVA06G15280 ONIVA01G16310 ONIVA03G28340 ONIVA05G17740 ONIVA02G29770 ONIVA01G10230 ONIVA06G20420 ONIVA01G03410 ONIVA03G15920 ONIVA03G19380 ONIVA07G09500 ONIVA09G08990 ONIVA06G28910 ONIVA09G11790 ONIVA03G15380 ONIVA01G18960 ONIVA04G25780 ONIVA12G18170 ONIVA11G03200 ONIVA12G03060
ONIVA04G15110 ONIVA08G23450 ONIVA05G00050 ONIVA04G20830 ONIVA01G05730 ONIVA04G23590 ONIVA02G29500 ONIVA02G20590 ONIVA01G21910 ONIVA03G20250 ONIVA07G08220 ONIVA04G19130 ONIVA01G19780 ONIVA08G12580 ONIVA08G22060 ONIVA02G09440 ONIVA03G08100 ONIVA05G09190 ONIVA06G13560 ONIVA02G01730 ONIVA03G30180 ONIVA02G18870 ONIVA02G24040 ONIVA06G01260 ONIVA07G23290
ONIVA01G12760 ONIVA02G15080 ONIVA02G38350 ONIVA09G14580 ONIVA01G02490 ONIVA10G22060 ONIVA02G37650 ONIVA03G19850 ONIVA02G04120 ONIVA01G49340 ONIVA04G08450 ONIVA05G01800 ONIVA04G28030 ONIVA02G15060 ONIVA02G10600 ONIVA03G00640 ONIVA02G35000 ONIVA06G07060 ONIVA04G00080 ONIVA06G16600 ONIVA01G05400 ONIVA02G24810 ONIVA04G24560 ONIVA11G04460 ONIVA12G07020
ONIVA11G05640 ONIVA06G07630 ONIVA03G41820 ONIVA08G10510 ONIVA12G11230 ONIVA08G26030 ONIVA10G11170 ONIVA07G01640 ONIVA07G22250 ONIVA05G04710 ONIVA12G09540 ONIVA05G10080 ONIVA06G31320 ONIVA03G04730 ONIVA09G00300 ONIVA06G30070 ONIVA04G08330 ONIVA03G11050 ONIVA01G18580 ONIVA04G08700 ONIVA06G11270 ONIVA08G10650 ONIVA08G20340 ONIVA03G23100 ONIVA04G26930
ONIVA09G06500 ONIVA06G27480 ONIVA04G05260 ONIVA06G06440 ONIVA12G15270 ONIVA03G37070 ONIVA12G12450 ONIVA04G11640 ONIVA07G08200 ONIVA06G13390 ONIVA01G29130 ONIVA07G20790 ONIVA06G18240 ONIVA02G27490 ONIVA09G11680 ONIVA04G29430 ONIVA05G01850 ONIVA07G12610 ONIVA01G35040 ONIVA06G00940 ONIVA05G28250 ONIVA04G19420 ONIVA05G02280 ONIVA07G03850 ONIVA01G14290
ONIVA12G14900 ONIVA09G18150 ONIVA02G34290 ONIVA03G31970 ONIVA01G34860 ONIVA05G11880 ONIVA07G23320 ONIVA07G00530 ONIVA03G38350 ONIVA01G26770 ONIVA01G37340 ONIVA10G10350 ONIVA03G23370 ONIVA07G02580 ONIVA08G20010 ONIVA12G00490 ONIVA09G19300 EPlONIG00000000859 ONIVA06G15450 EPlONIG00000001191 ONIVA04G06450 ONIVA06G13970 ONIVA12G00080 ONIVA06G26820 ONIVA04G03330
ONIVA04G29770 ONIVA02G38080 ONIVA04G28860 ONIVA01G32550 ONIVA12G16480 ONIVA01G48990 ONIVA04G28570 ONIVA01G43340 ONIVA01G41020 ONIVA06G01340 ONIVA08G01610 ONIVA05G06240 ONIVA10G18350 ONIVA04G15830 ONIVA07G20260 ONIVA10G18700 ONIVA10G06110 ONIVA01G07200 ONIVA06G23740 ONIVA01G08000 ONIVA06G17110 ONIVA09G04180 ONIVA11G03150 ONIVA01G07670 ONIVA11G03180
ONIVA01G18910 ONIVA07G07290 ONIVA04G17670 ONIVA02G38320 ONIVA10G20030 ONIVA02G22110 ONIVA11G16120 ONIVA04G01340 ONIVA06G04800 ONIVA02G03210 ONIVA11G10180 ONIVA08G16880 ONIVA02G00160 ONIVA05G23600 ONIVA07G06590 ONIVA05G14740 ONIVA02G09040 ONIVA03G20090 ONIVA01G44320 ONIVA08G03640 ONIVA06G29550 ONIVA04G11450 ONIVA08G01950 ONIVA12G18200 ONIVA09G15700
ONIVA01G50180 ONIVA07G06200 ONIVA06G23040 ONIVA01G22490 ONIVA10G21990 ONIVA11G16490 ONIVA04G27100 ONIVA03G38410 ONIVA03G30190 ONIVA10G11660 ONIVA06G08690 ONIVA01G06760 ONIVA06G05680 ONIVA11G16150 ONIVA02G11340 ONIVA01G51000 ONIVA02G24220 ONIVA08G19870 ONIVA10G06580 ONIVA10G17670 ONIVA04G18450 ONIVA01G08640 ONIVA11G04520 ONIVA05G00310 ONIVA03G34410
ONIVA12G12690 ONIVA02G21550 ONIVA01G20230 ONIVA01G03120 ONIVA03G41630 ONIVA01G48370 ONIVA04G25120 ONIVA03G09260 ONIVA06G26720 ONIVA09G13720 ONIVA12G12960 ONIVA04G28750 ONIVA12G02380 ONIVA12G07530 ONIVA02G38230 ONIVA08G14890 ONIVA11G00870 ONIVA11G19680 ONIVA04G18730 ONIVA01G26580 ONIVA05G03550 ONIVA04G02700 ONIVA03G22370 ONIVA09G18170 ONIVA01G04830
ONIVA01G16380 ONIVA03G31550 ONIVA03G27010 ONIVA07G20380 ONIVA03G22930 ONIVA08G23550 ONIVA06G12860 ONIVA05G21850 ONIVA12G10290 ONIVA03G32860 ONIVA03G38000 ONIVA06G04390 ONIVA10G14560 ONIVA11G06780 ONIVA03G18170 ONIVA02G11050 ONIVA04G12120 ONIVA10G05420 ONIVA03G22500 ONIVA08G01380 ONIVA11G18340 ONIVA03G32960 ONIVA05G24660 ONIVA09G02610 ONIVA07G12570
ONIVA01G51560 ONIVA11G13180 ONIVA01G35790 ONIVA01G02110 ONIVA06G26530 ONIVA04G12690 ONIVA03G18920 ONIVA01G47240 ONIVA08G06170 ONIVA12G08190 ONIVA03G27390 ONIVA02G12240 ONIVA09G11870 ONIVA09G16830 ONIVA05G06010 ONIVA10G06000 ONIVA05G20400 ONIVA02G07220 ONIVA07G09330 ONIVA03G07570 ONIVA03G25240 ONIVA05G09420 ONIVA09G07530 ONIVA11G05360 ONIVA10G16300
ONIVA06G26650 ONIVA07G01450 ONIVA10G14890 ONIVA09G20500 ONIVA07G20040 ONIVA01G49320 ONIVA05G05080 ONIVA07G25470 ONIVA11G05170 ONIVA03G11510 ONIVA01G04200 ONIVA07G22870 ONIVA01G44140 ONIVA10G05410 ONIVA03G22220 ONIVA04G28040 ONIVA08G10990 ONIVA06G30150 ONIVA02G27620 ONIVA03G14960 ONIVA11G22760 ONIVA12G16010 ONIVA07G21780 ONIVA04G18680 ONIVA09G10380
ONIVA06G04500 ONIVA08G26830 ONIVA12G02190 ONIVA11G03040 ONIVA01G26860 ONIVA04G10650 ONIVA06G06210 ONIVA08G24740 ONIVA03G19750 ONIVA12G05280 ONIVA05G02300 ONIVA03G41510 ONIVA12G13840 ONIVA10G19440 ONIVA08G13310 ONIVA11G18490 ONIVA01G06130 ONIVA05G01160 ONIVA02G37510 ONIVA01G46340 ONIVA06G03210 ONIVA03G38150 ONIVA01G45330 ONIVA07G17170 ONIVA03G42650
ONIVA10G00480 ONIVA01G46820 ONIVA03G31050 ONIVA09G15410 ONIVA02G06120 ONIVA09G11110 ONIVA06G24120 ONIVA07G06690 ONIVA05G19520 ONIVA02G21120 ONIVA01G37140 ONIVA01G08160 ONIVA09G02090 ONIVA11G00170 ONIVA12G07830 ONIVA04G00400 ONIVA07G02260 ONIVA04G23470 ONIVA01G13450 ONIVA01G48030 ONIVA01G31900 ONIVA02G21750 ONIVA08G23690 ONIVA09G10140 ONIVA01G04030
ONIVA06G07910 ONIVA08G13510 ONIVA03G03440 ONIVA02G01190 ONIVA04G12810 ONIVA01G13940 ONIVA05G19850 ONIVA06G21660 ONIVA03G18940 ONIVA03G38240 ONIVA05G24070 ONIVA05G01770 ONIVA01G09420 ONIVA11G15330 ONIVA12G12090 ONIVA07G21220 ONIVA12G18190 ONIVA05G20820 ONIVA03G23720 ONIVA06G06650 ONIVA06G23230 ONIVA05G04160 ONIVA06G29950 ONIVA03G40150 ONIVA08G12660
ONIVA01G29020 ONIVA10G11560 ONIVA10G20330 ONIVA04G10080 ONIVA11G18840 ONIVA11G02770 ONIVA06G11230 ONIVA03G13680 ONIVA01G32580 ONIVA11G15590 ONIVA10G02330 ONIVA08G02690 ONIVA10G05230 ONIVA02G14890 ONIVA07G16540 ONIVA10G02850 ONIVA05G10670 ONIVA09G00790 ONIVA07G07390 ONIVA10G18040 ONIVA06G27260 ONIVA01G30660 ONIVA03G31330 ONIVA03G26860 ONIVA08G10430
ONIVA05G07860 ONIVA03G01560 ONIVA06G17670 ONIVA03G21380 ONIVA01G23120 ONIVA06G04460 ONIVA06G14740 ONIVA10G17630 ONIVA02G07630 ONIVA09G12010 ONIVA02G29650 ONIVA02G20350 ONIVA05G10530 ONIVA05G03930 ONIVA05G06580 ONIVA05G01640 ONIVA03G29560 ONIVA12G18790 ONIVA09G04490 ONIVA02G09260 ONIVA02G30640 ONIVA06G20010 ONIVA06G21690 ONIVA03G11380 ONIVA02G22290
ONIVA06G18130 ONIVA09G09690 ONIVA11G14870 ONIVA07G23010 ONIVA02G37430 ONIVA04G12060 ONIVA12G03840 ONIVA07G20160 ONIVA05G21300 ONIVA12G16160 ONIVA08G11480 ONIVA04G22340 ONIVA06G01430 ONIVA07G02420 ONIVA10G00300 ONIVA11G16110 ONIVA03G02700 ONIVA12G10140 ONIVA02G06450 ONIVA01G26450 ONIVA03G18100 ONIVA06G28300 ONIVA12G07840 ONIVA02G41110 ONIVA03G35070
ONIVA06G28240 ONIVA02G25340 ONIVA01G11560 ONIVA09G16180 ONIVA02G31090 ONIVA01G08370 ONIVA05G06720 ONIVA08G16040 ONIVA02G40820 ONIVA06G23980 ONIVA03G27060 ONIVA06G19560 ONIVA11G18760 ONIVA08G04940 ONIVA04G03370 ONIVA05G02600 ONIVA04G02390 ONIVA09G07430 ONIVA09G09210 ONIVA10G16670 ONIVA12G10130 ONIVA12G11680 ONIVA01G24670 ONIVA05G23090 ONIVA06G29850
ONIVA11G20950 ONIVA04G25140 ONIVA09G09730 ONIVA08G13430 ONIVA08G14110 ONIVA07G05390 ONIVA03G24300 ONIVA12G05170 ONIVA04G16270 ONIVA03G07410 ONIVA08G19560 ONIVA10G04800 ONIVA03G26290 ONIVA01G32540 ONIVA12G18370 ONIVA12G10170 ONIVA06G17130 ONIVA03G05360 ONIVA03G40600 ONIVA01G24460 ONIVA04G27050 ONIVA12G18490 ONIVA05G15240 ONIVA11G10300 ONIVA04G17570
ONIVA01G21690 ONIVA11G10070 ONIVA05G19790 ONIVA12G16050 ONIVA01G45710 ONIVA07G01870 ONIVA05G11900 ONIVA02G20750 ONIVA07G02000 ONIVA08G10080 ONIVA01G47940 ONIVA04G10060 ONIVA05G17370 ONIVA03G09420 ONIVA04G26730 ONIVA01G13150 ONIVA02G00520 ONIVA10G05710 ONIVA03G42120 ONIVA06G09170 ONIVA03G05430 ONIVA05G07350 ONIVA06G22610 ONIVA11G02790 ONIVA01G29970
ONIVA04G06860 ONIVA08G11640 ONIVA03G31860 ONIVA03G41560 ONIVA01G31270 ONIVA01G21790 ONIVA01G49010 ONIVA04G17350 ONIVA03G33080 ONIVA08G01640 ONIVA11G14680 ONIVA07G19120 ONIVA02G06910 ONIVA09G04050 ONIVA07G10170 ONIVA08G02960 ONIVA08G07840 ONIVA01G13130 ONIVA06G07020 ONIVA09G07790 ONIVA01G06510 ONIVA02G11010 ONIVA08G13840 ONIVA04G13910 ONIVA04G11220
ONIVA03G37410 ONIVA07G14100 ONIVA05G29440 ONIVA07G07500 ONIVA12G08510 ONIVA08G08990 ONIVA10G11870 ONIVA02G23250 ONIVA05G02950 ONIVA02G35890 ONIVA02G06340 EPlONIG00000001333 ONIVA08G06100 ONIVA01G43040 ONIVA08G10260 ONIVA05G09240 ONIVA02G04600 ONIVA04G16700 ONIVA10G17480 ONIVA08G26000 ONIVA02G37530 ONIVA05G25170 ONIVA01G21210 ONIVA05G29990 ONIVA04G07160
ONIVA01G25870 ONIVA01G45210 ONIVA04G21470 ONIVA11G19360 ONIVA07G22220 ONIVA09G15680 ONIVA03G21150 ONIVA07G14470 ONIVA04G27540 ONIVA01G12020 ONIVA02G25020 ONIVA07G07180 ONIVA01G03320 ONIVA12G06970 ONIVA03G39030 ONIVA07G14480 ONIVA08G10220 ONIVA02G02920 ONIVA08G23660 ONIVA03G40550 ONIVA08G12150 ONIVA01G25290 ONIVA12G03330 ONIVA10G00530 ONIVA02G00700
ONIVA03G37120 ONIVA01G43770 ONIVA07G10600 ONIVA09G16440 ONIVA02G29400 ONIVA03G42400 ONIVA02G14560 ONIVA09G17090 ONIVA02G19390 ONIVA03G00700 ONIVA06G22980 ONIVA04G14940 ONIVA03G20210 ONIVA01G12220 ONIVA11G22220 ONIVA10G10760 ONIVA02G33640 ONIVA02G34440 ONIVA03G06150 ONIVA07G20050 ONIVA12G03530 ONIVA01G44980 ONIVA06G00040 ONIVA05G27610 ONIVA11G03680
ONIVA01G10290 ONIVA08G01050 ONIVA12G10640 ONIVA04G21150 ONIVA08G24630 ONIVA03G09900 ONIVA07G03930 ONIVA01G33500 ONIVA08G24000 ONIVA03G04630 ONIVA01G35320 ONIVA03G40020 ONIVA06G21730 ONIVA03G26030 ONIVA06G10130 ONIVA02G15880 ONIVA04G18760 ONIVA01G02900 ONIVA06G07000 ONIVA01G27050 ONIVA01G12470 ONIVA06G20520 ONIVA08G13120 ONIVA06G08420 ONIVA04G14640
ONIVA07G16990 ONIVA06G20130 ONIVA05G26840 ONIVA06G13150 EPlONIG00000001389 ONIVA03G13540 ONIVA02G33510 ONIVA01G28150 ONIVA11G08260 ONIVA01G23590 ONIVA11G03330 ONIVA09G05140 ONIVA06G09470 EPlONIG00000000080 ONIVA12G06270 ONIVA01G05800 ONIVA03G06070 ONIVA05G16270 ONIVA06G10110 ONIVA05G02480 ONIVA02G22430 ONIVA01G00830 ONIVA08G25150 ONIVA11G16160 ONIVA04G28370
ONIVA02G09380 ONIVA02G37100 ONIVA05G14800 ONIVA11G02170 ONIVA02G24130 ONIVA02G15290 ONIVA06G22520 ONIVA03G10630 ONIVA11G02600 ONIVA10G09480 ONIVA05G07160 ONIVA07G01050 ONIVA07G01470 ONIVA07G22640 ONIVA01G38480 ONIVA05G03630 ONIVA03G31090 ONIVA06G27640 ONIVA08G18090 ONIVA01G01540 ONIVA03G17880 ONIVA02G20240 ONIVA04G19720 ONIVA03G07740 ONIVA04G08580
ONIVA01G44390 ONIVA05G16900 ONIVA01G33280 ONIVA03G29990 ONIVA06G21840 ONIVA01G46930 ONIVA02G15190 ONIVA04G24260 ONIVA07G03820 ONIVA01G36520 ONIVA12G11840 ONIVA04G03880 ONIVA10G16070 ONIVA03G18080 ONIVA05G04660 ONIVA03G30740 ONIVA09G16700 ONIVA10G08180 ONIVA10G18460 ONIVA07G26140 ONIVA11G00930 ONIVA06G03030 ONIVA02G25760 ONIVA01G34200 ONIVA03G04010
ONIVA02G07970 ONIVA06G22140 ONIVA06G02560 ONIVA11G04360 ONIVA11G19630 ONIVA01G21680 ONIVA02G12490 ONIVA03G07300 ONIVA03G06340 ONIVA12G07690 ONIVA03G21740 ONIVA05G09720 ONIVA06G02650 ONIVA02G40720 ONIVA01G18950 ONIVA02G32640 ONIVA01G34080 EPlONIG00000001560 ONIVA04G00090 ONIVA02G20630 ONIVA07G12290 ONIVA10G12550 ONIVA06G03380 ONIVA02G35680 ONIVA03G33600
ONIVA01G11050 ONIVA03G38060 ONIVA12G04740 ONIVA03G33360 ONIVA01G09590 ONIVA12G07450 ONIVA01G17520 ONIVA10G05430 ONIVA02G36420 ONIVA07G06280 ONIVA08G16330 ONIVA05G23590 ONIVA10G20530 ONIVA01G03910 ONIVA10G00790 ONIVA07G02340 ONIVA04G14100 ONIVA01G49250 ONIVA11G10860 ONIVA07G17920 ONIVA05G23630 ONIVA04G13310 ONIVA12G17750 ONIVA11G09470 ONIVA02G02100
ONIVA11G06190 ONIVA02G05130 EPlONIG00000000470 ONIVA02G07300 ONIVA07G18890 ONIVA12G01610 ONIVA01G48470 ONIVA09G10790 ONIVA06G06460 ONIVA03G19190 ONIVA10G22020 ONIVA01G22550 ONIVA03G07260 ONIVA11G14280 ONIVA10G19630 ONIVA04G27800 ONIVA01G29260 ONIVA03G15330 ONIVA01G04950 ONIVA01G16200 ONIVA02G33880 ONIVA10G11640 ONIVA06G23900 ONIVA01G15820 ONIVA01G38160
ONIVA06G14760 ONIVA07G16530 ONIVA02G40930 ONIVA02G04070 ONIVA09G11190 ONIVA05G26260 ONIVA05G23710 ONIVA08G25950 ONIVA01G39290 ONIVA11G05420 ONIVA06G30230 ONIVA06G24500 ONIVA06G11000 ONIVA01G21700 ONIVA03G43090 ONIVA05G02060 ONIVA06G19650 ONIVA08G13250 ONIVA06G19440 ONIVA02G05020 ONIVA04G14670 ONIVA03G14880 ONIVA06G28870 ONIVA06G14290 ONIVA01G12660
ONIVA12G04170 ONIVA04G02210 ONIVA06G21150 ONIVA11G16590 ONIVA06G28010 ONIVA09G13960 ONIVA07G15210 ONIVA03G01810 ONIVA03G24230 ONIVA05G11050 ONIVA03G29760 ONIVA04G20130 ONIVA02G21380 ONIVA08G19420 ONIVA02G08760 ONIVA07G17970 ONIVA02G26960 ONIVA01G12670 ONIVA12G15040 ONIVA05G03330 ONIVA06G29730 ONIVA01G36350 ONIVA03G30590 ONIVA12G13170 ONIVA07G06120
ONIVA07G22570 ONIVA02G05040 ONIVA05G08860 ONIVA09G11300 ONIVA07G06490 ONIVA06G26130 ONIVA09G01980 ONIVA10G14350 ONIVA03G15080 ONIVA05G23650 ONIVA04G14710 ONIVA03G43190 ONIVA03G41340 ONIVA03G04320 ONIVA09G04670 ONIVA11G20700 ONIVA01G21630 ONIVA05G03600 ONIVA09G15600 ONIVA05G25570 ONIVA11G10130 ONIVA02G05990 ONIVA07G15930 ONIVA04G13720 ONIVA03G25890
ONIVA01G12210 ONIVA07G15890 ONIVA07G24080 ONIVA06G21400 ONIVA01G04530 ONIVA11G20580 ONIVA09G07180 ONIVA08G19990 ONIVA03G31560 ONIVA01G51480 ONIVA05G25240 ONIVA02G05840 ONIVA01G12990 ONIVA09G07050 ONIVA02G05120 ONIVA01G11760 ONIVA01G23760 ONIVA05G14200 ONIVA01G01500 ONIVA09G12580 ONIVA06G09700 ONIVA06G13670 ONIVA10G14460 ONIVA06G20670 ONIVA02G33130
ONIVA05G28070 ONIVA08G21280 ONIVA07G18190 ONIVA07G01700 ONIVA03G15570 ONIVA11G07480 ONIVA07G09610 ONIVA08G03460 ONIVA04G27020 ONIVA02G23720 ONIVA02G06710 ONIVA07G13930 ONIVA07G03170 ONIVA04G11740 ONIVA06G08400 ONIVA08G17470 ONIVA12G07290 ONIVA10G02980 EPlONIG00000000261 ONIVA01G43530 ONIVA03G34770 ONIVA04G05750 ONIVA01G26760 ONIVA01G41370 ONIVA01G20630
ONIVA01G38020 ONIVA04G05200 ONIVA08G05400 ONIVA02G12800 ONIVA03G24340 ONIVA02G19020 ONIVA12G17010 ONIVA12G15130 ONIVA01G36420 ONIVA04G19730 ONIVA02G20670 ONIVA09G03000 ONIVA12G05220 ONIVA01G27090 EPlONIG00000000407 ONIVA07G06570 ONIVA01G36160 ONIVA06G22840 ONIVA07G04360 ONIVA06G07210 ONIVA10G01210 ONIVA06G24760 ONIVA08G15900 EPlONIG00000001706 ONIVA05G25560
ONIVA04G14200 ONIVA06G03340 ONIVA04G12890 ONIVA02G36940 ONIVA06G05110 ONIVA06G10970 ONIVA08G15280 ONIVA01G14910 ONIVA07G01040 ONIVA09G17300 ONIVA07G01410 ONIVA04G14600 ONIVA03G36630 ONIVA03G07000 ONIVA05G15300 ONIVA08G25560 ONIVA05G09600 ONIVA02G19690 ONIVA05G26090 ONIVA01G19910 ONIVA04G25450 ONIVA09G19510 ONIVA08G18930 ONIVA03G21850 ONIVA04G23130
ONIVA02G32260 ONIVA06G06760 ONIVA06G17490 ONIVA04G29860 ONIVA01G23920 ONIVA02G07780 ONIVA11G04670 ONIVA02G02750 ONIVA01G48770 ONIVA01G12440 ONIVA07G02460 ONIVA02G36910 ONIVA12G17820 ONIVA01G39650 ONIVA11G18460 ONIVA04G05550 ONIVA03G33010 ONIVA02G21310 ONIVA11G03650 ONIVA07G24490 ONIVA04G00770 ONIVA06G26360 ONIVA07G12080 ONIVA10G11010 ONIVA02G17900
ONIVA01G33270 ONIVA02G37890 ONIVA01G52210 ONIVA02G38300 ONIVA06G31540 ONIVA12G11330 ONIVA01G01470 ONIVA03G14630 ONIVA01G50440 ONIVA11G05210 ONIVA04G28410 ONIVA01G39970 ONIVA04G04590 ONIVA08G25880 ONIVA10G20660 ONIVA06G20230 ONIVA02G06000 ONIVA04G19110 ONIVA01G16440 ONIVA08G01420 ONIVA08G05880 ONIVA02G23070 ONIVA03G23970 ONIVA03G25130 ONIVA02G02010
ONIVA02G16990 ONIVA05G15990 ONIVA06G20680 ONIVA01G24940 ONIVA06G05330 ONIVA01G11510 ONIVA01G07230 ONIVA05G19940 ONIVA11G20070 ONIVA12G16840 ONIVA08G04610 ONIVA01G27670 ONIVA09G18290 ONIVA07G23060 ONIVA04G29910 ONIVA01G00490 ONIVA02G01670 ONIVA10G01590 ONIVA11G16140 ONIVA01G12870 ONIVA05G27290 ONIVA02G16910 ONIVA01G15090 ONIVA04G13280 ONIVA01G20700
ONIVA03G04860 ONIVA02G26950 ONIVA08G25810 ONIVA08G10210 ONIVA04G22210 ONIVA05G16360 ONIVA02G08350 ONIVA01G27150 ONIVA03G22090 ONIVA06G15260 ONIVA05G22760 ONIVA11G21280 ONIVA09G19990 ONIVA04G02100 ONIVA10G13440 ONIVA09G06140 ONIVA06G29110 ONIVA10G10520 ONIVA08G05680 ONIVA06G03910 ONIVA01G41910 ONIVA03G10390 ONIVA05G13520 ONIVA05G20280 ONIVA03G01530
ONIVA06G11100 ONIVA08G00840 ONIVA06G21320 ONIVA06G09510 ONIVA09G16770 ONIVA04G15660 ONIVA01G08910 ONIVA05G27620 ONIVA08G11010 ONIVA05G21150 ONIVA01G20060 ONIVA08G23820 ONIVA02G10420 ONIVA01G15190 ONIVA10G10070 ONIVA01G14850 ONIVA06G00270 ONIVA01G42990 ONIVA05G07130 ONIVA04G17230 ONIVA06G11300 ONIVA05G01100 ONIVA02G28980 ONIVA03G29680 ONIVA03G16200
ONIVA01G29870 ONIVA03G23740 ONIVA01G13780 ONIVA03G08580 ONIVA04G27440 ONIVA07G23860 ONIVA08G22940 ONIVA02G28530 ONIVA02G11590 ONIVA02G24790 ONIVA09G15240 ONIVA09G10800 ONIVA03G03430 ONIVA11G19520 ONIVA06G18780 ONIVA02G40970 ONIVA08G20210 ONIVA04G24550 ONIVA03G15020 ONIVA01G29430 ONIVA02G39000 ONIVA01G02320 ONIVA07G24860 ONIVA02G15900 ONIVA05G11700
ONIVA01G46150 ONIVA01G23240 ONIVA04G21600 ONIVA03G18010 ONIVA05G04400 ONIVA09G16470 ONIVA10G06780 ONIVA01G38740 ONIVA09G19820 ONIVA06G03750 ONIVA11G12870 ONIVA02G15630 ONIVA05G30060 ONIVA11G01710 ONIVA07G13880 ONIVA08G26250 ONIVA07G06430 ONIVA03G07880 ONIVA06G03150 ONIVA11G00860 ONIVA04G26100 ONIVA12G16530 ONIVA10G08420 ONIVA10G11630 ONIVA12G01550
ONIVA10G20990 EPlONIG00000001713 ONIVA03G08640 ONIVA02G11120 ONIVA01G41500 ONIVA04G11340 ONIVA04G13270 ONIVA07G16660 ONIVA07G05860 ONIVA01G50890 ONIVA10G11650 ONIVA02G10340 ONIVA02G20960 ONIVA08G02170 ONIVA07G02300 ONIVA06G25110 ONIVA09G07980 ONIVA03G31580 ONIVA02G18230 ONIVA02G01010 EPlONIG00000001668 ONIVA12G06710 ONIVA07G25020 ONIVA05G10980 ONIVA05G25950
ONIVA04G21890 ONIVA02G36550 ONIVA11G05010 ONIVA09G02310 ONIVA06G01810 ONIVA06G14720 ONIVA06G27940 ONIVA02G18850 ONIVA02G04560 ONIVA05G04610 ONIVA05G04290 ONIVA08G15810 ONIVA12G10770 ONIVA10G11500 ONIVA03G07960 ONIVA03G43220 ONIVA05G02930 ONIVA06G16370 ONIVA04G26510 ONIVA02G39780 ONIVA05G13330 ONIVA01G49150 ONIVA01G33380 ONIVA01G02630 ONIVA03G34420
ONIVA05G09520 ONIVA02G14050 ONIVA03G39750 ONIVA02G30100 ONIVA05G19530 ONIVA11G09240 ONIVA04G10620 ONIVA06G24740 ONIVA05G25940 ONIVA03G12100 ONIVA10G15210 ONIVA06G02080 ONIVA07G20770 ONIVA02G19850 ONIVA04G17830 ONIVA01G33490 ONIVA02G37990 ONIVA04G00010 ONIVA07G23750 ONIVA01G41240 ONIVA02G17490 ONIVA07G13320 ONIVA12G11040 ONIVA01G48510 ONIVA06G22350
ONIVA08G04690 ONIVA07G03200 ONIVA03G40390 ONIVA12G02810 EPlONIG00000000342 ONIVA03G24420 ONIVA04G05370 ONIVA07G11440 ONIVA06G26010 ONIVA07G09190 ONIVA04G29530 ONIVA06G26840 ONIVA01G08840 ONIVA04G07550 ONIVA11G08770 ONIVA12G12430 ONIVA02G25390 ONIVA05G01480 ONIVA02G37620 ONIVA04G25510 ONIVA03G36530 ONIVA05G29930 ONIVA04G26800 ONIVA10G14860 ONIVA07G20320
ONIVA02G32030 ONIVA05G26970 ONIVA09G06330 ONIVA05G06130 ONIVA03G31620 ONIVA08G15990 ONIVA03G25510 ONIVA03G43550 ONIVA06G28520 ONIVA01G41060 ONIVA03G34880 ONIVA11G01890 ONIVA12G02160 ONIVA10G01750 ONIVA06G12140 ONIVA08G15610 ONIVA12G18150 ONIVA01G17660 ONIVA12G15590 ONIVA03G15140 ONIVA03G32170 ONIVA09G18870 ONIVA05G05500 ONIVA01G07280 ONIVA01G09400
ONIVA03G32670 ONIVA12G14510 ONIVA04G13490 ONIVA06G17390 ONIVA09G18430 ONIVA09G09470 ONIVA01G13920 ONIVA06G09090 ONIVA01G19140 ONIVA01G29350 ONIVA03G07900 ONIVA11G05650 ONIVA05G04250 ONIVA04G01150 ONIVA10G20900 ONIVA01G50680 ONIVA11G16190 ONIVA11G09590 ONIVA06G21220 ONIVA01G06540 ONIVA04G27750 ONIVA07G10020 ONIVA03G42410 ONIVA05G03350 ONIVA02G15210
ONIVA11G03700 ONIVA11G13160 ONIVA02G28590 ONIVA03G01940 ONIVA06G22420 ONIVA08G00530 ONIVA08G16950 ONIVA08G23520 ONIVA08G16370 ONIVA01G12950 ONIVA05G02620 ONIVA11G19480 ONIVA07G25380 ONIVA02G26020 ONIVA01G29440 ONIVA06G23050 ONIVA02G23100 ONIVA09G15440 ONIVA02G12480 ONIVA02G11100 ONIVA07G04490 EPlONIG00000000478 ONIVA05G26920 ONIVA03G02390 ONIVA05G00060
ONIVA11G20530 ONIVA09G08350 ONIVA06G18650 ONIVA03G05560 ONIVA01G13810 ONIVA05G13650 ONIVA01G04870 ONIVA08G11130 ONIVA09G15430 ONIVA09G05960 ONIVA10G03620 ONIVA01G45690 ONIVA01G23880 ONIVA04G22390 ONIVA06G11690 ONIVA07G17370 ONIVA01G05380 ONIVA08G13190 ONIVA07G24940 ONIVA02G11900 ONIVA12G16730 ONIVA05G04300 ONIVA10G12560 ONIVA08G23390 ONIVA04G12160
ONIVA12G01200 ONIVA03G23240 ONIVA03G12910 ONIVA02G32470 ONIVA06G13180 ONIVA03G20990 ONIVA01G13540 ONIVA02G23770 ONIVA12G04400 ONIVA04G23260 ONIVA07G08240 ONIVA01G52140 ONIVA04G26440 ONIVA01G11390 ONIVA05G07930 ONIVA06G01990 ONIVA05G09990 ONIVA05G07910 ONIVA07G00020 ONIVA02G12860 ONIVA04G29820 ONIVA01G07730 ONIVA03G19150 ONIVA02G14480 ONIVA05G05190
ONIVA01G20940 ONIVA04G06930 ONIVA03G35610 ONIVA05G03750 ONIVA03G35920 ONIVA11G19290 ONIVA06G18470 ONIVA03G05330 ONIVA01G46770 ONIVA11G07580 ONIVA09G09360 ONIVA10G12530 ONIVA02G28200 ONIVA01G14010 ONIVA08G26780 ONIVA07G19140 ONIVA01G04930 ONIVA02G22930 ONIVA03G06310 ONIVA01G46810 ONIVA11G13770 ONIVA06G15520 ONIVA03G28430 ONIVA04G25330 ONIVA11G13110
ONIVA01G09880 ONIVA05G12600 ONIVA01G21670 ONIVA07G22480 ONIVA05G08080 ONIVA01G09670 ONIVA02G16760 ONIVA01G12770 ONIVA09G05630 ONIVA07G08950 ONIVA05G00740 ONIVA03G32200 ONIVA09G07410 ONIVA03G25550 ONIVA09G03150 ONIVA11G00450 ONIVA04G08790 ONIVA12G07190 ONIVA01G38370 ONIVA12G17330 ONIVA09G14790 ONIVA05G24730 ONIVA02G08310 ONIVA01G25160 ONIVA06G28780
ONIVA02G03690 ONIVA01G21520 ONIVA02G38960 ONIVA06G09230 ONIVA09G02710 ONIVA02G03240 ONIVA12G10150 ONIVA09G04930 ONIVA03G24770 ONIVA07G02880 ONIVA10G06960 ONIVA03G16190 ONIVA03G07760 ONIVA03G36640 ONIVA10G03960 ONIVA06G29250 ONIVA09G11290 ONIVA12G07680 ONIVA11G12300 ONIVA02G39650 ONIVA04G26960 ONIVA06G13440 ONIVA02G15120 ONIVA03G24920 ONIVA10G06810
ONIVA06G19150 ONIVA01G03110 ONIVA01G26660 ONIVA08G09630 ONIVA02G09410 ONIVA07G24170 ONIVA02G10050 ONIVA02G24680 ONIVA06G07640 ONIVA09G00170 ONIVA08G22820 ONIVA10G17500 ONIVA04G07660 ONIVA09G20350 ONIVA07G09370 ONIVA02G39850 ONIVA05G25120 ONIVA05G26320 ONIVA08G03780 ONIVA11G19050 ONIVA08G18960 ONIVA11G05250 ONIVA08G05390 ONIVA06G02840 ONIVA03G41850
ONIVA10G20540 ONIVA03G20450 ONIVA06G05240 ONIVA04G07640 ONIVA03G36400 ONIVA12G10940 ONIVA01G14780 ONIVA03G29100 ONIVA07G21980 ONIVA09G10720 ONIVA01G17250 ONIVA10G10830 ONIVA03G03500 ONIVA03G42600 ONIVA10G12480 ONIVA12G16190 ONIVA10G00900 ONIVA08G09060 ONIVA12G04130 ONIVA11G13140 ONIVA01G07680 ONIVA01G45390 ONIVA02G02790 ONIVA10G01950 ONIVA02G11930
ONIVA05G12430 ONIVA01G31620 ONIVA01G27440 ONIVA03G39530 ONIVA03G09120 ONIVA11G03950 ONIVA01G03170 ONIVA11G23160 ONIVA05G02740 ONIVA02G41260 ONIVA09G05280 ONIVA11G23090 ONIVA02G30470 ONIVA10G08550 ONIVA10G16690 ONIVA01G30480 ONIVA10G10000 ONIVA11G09220 ONIVA08G08560 ONIVA11G12330 ONIVA01G41310 ONIVA08G08000 ONIVA06G24090 ONIVA05G07850 EPlONIG00000000802
ONIVA11G02130 ONIVA06G22200 ONIVA05G21900 ONIVA10G08650 ONIVA04G02690 ONIVA10G16880 ONIVA05G11310 ONIVA09G17480 ONIVA10G16840 ONIVA02G10390 ONIVA01G51510 ONIVA05G08840 ONIVA04G05560 ONIVA09G17270 ONIVA06G14360 ONIVA05G01760 ONIVA02G33530 ONIVA03G16560 ONIVA03G14590 ONIVA03G05810 ONIVA09G11640 ONIVA07G00620 ONIVA01G30750 ONIVA01G50490 ONIVA02G01380
ONIVA06G05380 ONIVA10G05060 ONIVA05G25410 ONIVA06G03680 ONIVA04G29410 ONIVA03G33710 ONIVA02G05610 ONIVA04G21490 ONIVA09G14250 ONIVA05G21100 ONIVA06G22600 ONIVA09G04780 ONIVA07G10400 ONIVA08G16060 ONIVA02G34190 ONIVA09G14630 ONIVA05G03100 ONIVA09G14390 ONIVA01G37360 ONIVA08G11080 ONIVA06G14060 ONIVA05G26630 ONIVA06G09140 ONIVA04G24110 ONIVA10G04040
ONIVA05G24890 ONIVA06G25890 ONIVA10G22130 ONIVA10G18900 ONIVA09G09410 ONIVA08G22280 ONIVA04G23920 ONIVA04G22230 ONIVA03G39220 ONIVA06G15980 ONIVA10G13790 ONIVA03G19330 ONIVA11G23390 ONIVA01G37220 ONIVA10G18200 ONIVA11G02460 ONIVA11G16070 ONIVA05G07710 ONIVA11G08110 ONIVA01G36630 ONIVA04G00510 ONIVA07G10320 ONIVA01G37770 EPlONIG00000000944 ONIVA05G01920
ONIVA02G26280 ONIVA01G05950 ONIVA02G00840 ONIVA02G36590 ONIVA04G28180 ONIVA09G11160 ONIVA06G25410 ONIVA06G23190 ONIVA03G19890 ONIVA04G24920 ONIVA08G25410 ONIVA10G17230 ONIVA08G21500 ONIVA10G03730 ONIVA03G09830 ONIVA11G07780 ONIVA12G14730 ONIVA04G13980 ONIVA04G21000 ONIVA06G00850 ONIVA02G18340 ONIVA05G01590 ONIVA05G14980 ONIVA02G27780 ONIVA09G18600
ONIVA05G17610 ONIVA07G02380 ONIVA01G09250 ONIVA05G13560 ONIVA12G09340 ONIVA02G22690 ONIVA02G39510 ONIVA12G18440 ONIVA03G24390 ONIVA06G20270 ONIVA11G21940 ONIVA08G26490 ONIVA02G40040 ONIVA06G24060 ONIVA01G08740 ONIVA12G18460 ONIVA10G12080 ONIVA10G02640 ONIVA01G11750 ONIVA06G29740 ONIVA09G20670 ONIVA05G20100 ONIVA01G16070 ONIVA04G10340 ONIVA05G17080
ONIVA12G17430 ONIVA12G11350 ONIVA11G11270 ONIVA01G03270 ONIVA03G40160 ONIVA01G18490 ONIVA01G31340 ONIVA01G39910 ONIVA08G03510 ONIVA03G11940 ONIVA05G01110 ONIVA07G02720 ONIVA04G15870 ONIVA12G08570 ONIVA05G07150 ONIVA01G24760 ONIVA01G24220 ONIVA11G08310 ONIVA01G49950 ONIVA10G12580 ONIVA03G19550 ONIVA09G06660 ONIVA12G02280 ONIVA06G13000 ONIVA01G38770
ONIVA11G09070 ONIVA03G39130 ONIVA06G25090 ONIVA03G02720 ONIVA06G25920 ONIVA11G07340 ONIVA08G10900 ONIVA02G30370 ONIVA12G00070 ONIVA08G24990 ONIVA10G20680 ONIVA09G14440 ONIVA03G31630 ONIVA07G14760 ONIVA09G05540 ONIVA11G13760 ONIVA06G18620 ONIVA02G13860 ONIVA10G02280 ONIVA06G27930 ONIVA09G20260 ONIVA03G20970 ONIVA03G33860 ONIVA06G15690 ONIVA02G06650
ONIVA04G04170 ONIVA03G05850 ONIVA01G17920 ONIVA10G07340 ONIVA11G15770 ONIVA03G09030 ONIVA02G06370 ONIVA02G13660 ONIVA07G06720 ONIVA06G07240 ONIVA08G01690 ONIVA06G20960 ONIVA03G37460 ONIVA02G14000 ONIVA09G09850 ONIVA05G15810 ONIVA03G11930 ONIVA05G26560 ONIVA03G32100 ONIVA11G01730 ONIVA04G06220 ONIVA11G01350 ONIVA03G04720 ONIVA05G25720 ONIVA02G33860
ONIVA09G15620 ONIVA09G12700 ONIVA05G25870 ONIVA01G34360 ONIVA08G20980 ONIVA09G19240 ONIVA11G08930 ONIVA09G19100 ONIVA09G18720 ONIVA09G07420 EPlONIG00000001766 ONIVA03G03550 ONIVA03G33930 ONIVA03G34940 ONIVA01G20690 ONIVA04G11320 ONIVA09G04010 ONIVA08G11090 ONIVA08G19250 ONIVA10G20610 ONIVA06G00510 ONIVA03G32950 ONIVA12G00150 ONIVA06G22290 ONIVA12G04200
ONIVA06G19380 ONIVA04G16150 ONIVA03G03580 ONIVA03G20890 ONIVA12G03770 ONIVA02G03630 ONIVA08G16120 ONIVA11G17630 ONIVA04G22580 ONIVA01G22050 ONIVA05G11830 ONIVA01G27250 ONIVA01G24020 ONIVA01G39560 ONIVA06G27490 ONIVA02G33090 ONIVA12G18350 ONIVA01G47730 ONIVA04G20440 ONIVA12G01680 ONIVA03G20870 ONIVA09G01770 ONIVA08G03550 ONIVA02G22330 ONIVA02G02900
ONIVA04G29580 ONIVA06G03890 ONIVA11G19330 ONIVA01G24770 ONIVA03G10240 ONIVA03G08270 ONIVA07G19010 ONIVA07G11140 ONIVA11G23320 ONIVA07G03180 ONIVA05G10120 ONIVA09G14710 ONIVA01G04800 ONIVA03G10420 ONIVA03G41930 ONIVA02G09870 ONIVA02G23450 ONIVA05G18540 ONIVA02G36010 ONIVA01G45430 ONIVA09G15560 ONIVA04G29850 ONIVA09G11910 ONIVA04G19300 ONIVA02G04330
ONIVA04G20170 ONIVA08G18150 ONIVA04G05410 ONIVA02G10100 ONIVA12G08710 ONIVA05G27660 ONIVA07G05970 ONIVA07G20390 ONIVA02G19290 ONIVA10G17940 ONIVA03G43450 ONIVA02G34420 ONIVA01G51320 ONIVA07G03910 ONIVA04G00540 ONIVA02G14530 ONIVA05G26050 ONIVA04G15960 ONIVA07G08690 ONIVA08G08400 ONIVA07G17030 ONIVA01G15960 ONIVA09G09620 ONIVA11G15130 ONIVA06G26040
ONIVA12G08950 ONIVA03G37160 ONIVA01G28100 ONIVA02G09110 ONIVA07G21740 ONIVA08G15710 ONIVA06G18310 ONIVA04G25440 ONIVA01G50010 ONIVA01G10960 ONIVA11G09100 ONIVA03G22440 ONIVA03G05540 ONIVA09G10880 ONIVA02G01350 ONIVA07G08660 ONIVA01G07520 ONIVA05G27730 ONIVA05G05880 ONIVA02G09990 ONIVA04G23980 ONIVA12G05290 ONIVA03G02680 ONIVA12G12580 ONIVA01G03040
